# Amino sugar and nucleotide sugar metabolism - Tetrapisispora phaffii
KEGG pathway tpf00520
Organism: Tetrapisispora phaffii (Eukaryotes > Fungi > Ascomycetes > Saccharomycetes)
Genes are placed on KEGG's reference pathway by orthology. The organism may not use every step.
Class: Metabolism > Glycan biosynthesis and metabolism

UDP-GlcNAc biosynthesis, eukaryotes, Fru-6P => UDP-GlcNAc (module M00892, complete in this genome):
1) D-Fructose 6-phosphate => D-Glucosamine 6-phosphate. L-Glutamine + D-Fructose 6-phosphate <=> L-Glutamate + D-Glucosamine 6-phosphate (R00768, EC 2.6.1.16). Catalysed by glutamine---fructose-6-phosphate transaminase (isomerizing): TPHA0G03180 (TPHA_0G03180).
2) D-Glucosamine 6-phosphate => N-Acetyl-D-glucosamine 6-phosphate. Acetyl-CoA + D-Glucosamine 6-phosphate <=> CoA + N-Acetyl-D-glucosamine 6-phosphate (R02058, EC 2.3.1.4). Catalysed by glucosamine-phosphate N-acetyltransferase: TPHA0D00540 (TPHA_0D00540).
3) N-Acetyl-D-glucosamine 6-phosphate <=> N-Acetyl-alpha-D-glucosamine 1-phosphate (R08193, EC 5.4.2.3). Catalysed by phosphoacetylglucosamine mutase: TPHA0M00210 (TPHA_0M00210).
4) N-Acetyl-alpha-D-glucosamine 1-phosphate => UDP-N-acetyl-alpha-D-glucosamine. UTP + N-Acetyl-alpha-D-glucosamine 1-phosphate <=> Diphosphate + UDP-N-acetyl-alpha-D-glucosamine (R00416, EC 2.7.7.23). Catalysed by UDP-N-acetylglucosamine/UDP-N-acetylgalactosamine diphosphorylase: TPHA0C03700 (TPHA_0C03700).

UDP-Glc biosynthesis, Glc => UDP-Glc (module M00549, complete in this genome):
1) alpha-D-Glucose => alpha-D-Glucose 6-phosphate. ATP + alpha-D-Glucose <=> ADP + alpha-D-Glucose 6-phosphate (R01786, EC 2.7.1.1). Catalysed by hexokinase: TPHA0B01640 (TPHA_0B01640), TPHA0B04850 (TPHA_0B04850), TPHA0E03770 (TPHA_0E03770), TPHA0G03730 (TPHA_0G03730).
2) alpha-D-Glucose 6-phosphate <=> D-Glucose 1-phosphate. D-Glucose 1-phosphate <=> alpha-D-Glucose 6-phosphate (R00959, EC 5.4.2.2). Catalysed by phosphoglucomutase: TPHA0G02470 (TPHA_0G02470), TPHA0G02900 (TPHA_0G02900), TPHA0I00250 (TPHA_0I00250).
3) D-Glucose 1-phosphate <=> UDP-glucose. UTP + D-Glucose 1-phosphate <=> Diphosphate + UDP-glucose (R00289, EC 2.7.7.9). Catalysed by UTP--glucose-1-phosphate uridylyltransferase: TPHA0C04270 (TPHA_0C04270).

GDP-Man biosynthesis, Man => GDP-Man (module M01015, complete in this genome):
1) D-Mannose => D-Mannose 6-phosphate. ATP + D-Mannose <=> ADP + D-Mannose 6-phosphate (R01326, EC 2.7.1.1). Catalysed by hexokinase: TPHA0B01640, TPHA0B04850, TPHA0E03770, TPHA0G03730.
2) D-Mannose 6-phosphate <=> D-Mannose 1-phosphate (R01818, EC 5.4.2.8). Catalysed by phosphomannomutase: TPHA0D00180 (TPHA_0D00180).
3) D-Mannose 1-phosphate <=> GDP-mannose. GTP + D-Mannose 1-phosphate <=> Diphosphate + GDP-mannose (R00885, EC 2.7.7.13). Catalysed by mannose-1-phosphate guanylyltransferase: TPHA0B00890 (TPHA_0B00890), TPHA0B02325 (TPHA_0B02325).

UDP-Gal biosynthesis, Gal => UDP-Gal (module M00554, complete in this genome):
1) alpha-D-Galactose => alpha-D-Galactose 1-phosphate. ATP + alpha-D-Galactose <=> ADP + alpha-D-Galactose 1-phosphate (R01092, EC 2.7.1.6). Catalysed by galactokinase: TPHA0A04230 (TPHA_0A04230), TPHA0M00650 (TPHA_0M00650).
2) alpha-D-Galactose 1-phosphate <=> UDP-alpha-D-galactose. UDP-glucose + alpha-D-Galactose 1-phosphate <=> D-Glucose 1-phosphate + UDP-alpha-D-galactose (R00955, EC 2.7.7.12). Catalysed by UDPglucose--hexose-1-phosphate uridylyltransferase: TPHA0A04240 (TPHA_0A04240).

Further reactions:
* N-Acetyl-alpha-D-galactosamine 1-phosphate <=> UDP-N-acetyl-D-galactosamine. UTP + N-Acetyl-alpha-D-galactosamine 1-phosphate <=> Diphosphate + UDP-N-acetyl-D-galactosamine (R10183, EC 2.7.7.83). Catalysed by UDP-N-acetylglucosamine/UDP-N-acetylgalactosamine diphosphorylase: TPHA0C03700.
* D-Fructose 6-phosphate <=> D-Mannose 6-phosphate. D-Mannose 6-phosphate <=> D-Fructose 6-phosphate (R00772, EC 5.3.1.8). Catalysed by mannose-6-phosphate isomerase: TPHA0L00750 (TPHA_0L00750).
* UDP-glucose <=> UDP-alpha-D-galactose (R00291, EC 5.1.3.2). Catalysed by UDP-glucose 4-epimerase: TPHA0M00660 (TPHA_0M00660).
* UDP-N-acetyl-alpha-D-glucosamine => Chitin. UDP-N-acetyl-alpha-D-glucosamine + Chitin <=> UDP + Chitin (R02335, EC 2.4.1.16). Catalysed by chitin synthase: TPHA0A04200 (TPHA_0A04200), TPHA0F02420 (TPHA_0F02420), TPHA0M00610 (TPHA_0M00610), TPHA0M00620 (TPHA_0M00620), TPHA0O01680 (TPHA_0O01680).
* Chitin => N-Acetyl-D-glucosamine. Chitin + H2O <=> N-Acetyl-D-glucosamine + Chitin (R01206, EC 3.2.1.14). Catalysed by chitinase: TPHA0E01720 (TPHA_0E01720), TPHA0F02680 (TPHA_0F02680), TPHA0K01080 (TPHA_0K01080).
* D-Glucosamine => D-Glucosamine 6-phosphate. ATP + D-Glucosamine <=> ADP + D-Glucosamine 6-phosphate (R01961, EC 2.7.1.1). Catalysed by hexokinase: TPHA0B01640, TPHA0B04850, TPHA0E03770, TPHA0G03730.
* Chitin => Chitosan. Chitin + n H2O <=> Chitosan + n Acetate (R02333, EC 3.5.1.41). Catalysed by chitin deacetylase: TPHA0K01980 (TPHA_0K01980).
* Chitin => Chitobiose. Chitin + H2O <=> Chitobiose + Chitin (R02334, EC 3.2.1.14). Catalysed by chitinase: TPHA0E01720, TPHA0F02680, TPHA0K01080.
* alpha-D-Glucose 6-phosphate <=> beta-D-Fructose 6-phosphate (R02740, EC 5.3.1.9). Catalysed by glucose-6-phosphate isomerase: TPHA0L01710 (TPHA_0L01710).
* alpha-D-Glucose 6-phosphate <=> D-Fructose 6-phosphate (R13199, EC 5.3.1.9). Catalysed by glucose-6-phosphate isomerase: TPHA0L01710.
* D-Fructose => D-Fructose 6-phosphate. ATP + D-Fructose <=> ADP + D-Fructose 6-phosphate (R00760, EC 2.7.1.1). Catalysed by hexokinase: TPHA0B01640, TPHA0B04850, TPHA0E03770, TPHA0G03730.

Modules complete in this genome:
* UDP-Glc biosynthesis, Glc => UDP-Glc (M00549)
* UDP-Gal biosynthesis, Gal => UDP-Gal (M00554)
* UDP-GlcNAc biosynthesis, eukaryotes, Fru-6P => UDP-GlcNAc (M00892)
* GDP-Man biosynthesis, Man => GDP-Man (M01015)
* GDP-Man biosynthesis, Fru-6P => GDP-Man (M01000)
